Gut microbiome atlas model msp_0417: alpha-Linolenic acid metabolism
Organism: unclassified Alistipes (metagenomic species pangenome msp_0417)
3 reactions.
The model file names no subsystems; reactions are grouped by the subsystem or pathway that their identifiers have in BiGG, VMH, KEGG or MetaCyc, so a group may be only a fragment of its pathway.

1. rxn07679, EC 4.2.1.17, 4.2.1.74
   H2O + trans-2-Enoyl-OPC8-CoA → 3-Hydroxy-OPC8-CoA  (cytosol)

2. rxn07683, EC 4.2.1.17, 4.2.1.74
   H2O + trans-2-Enoyl-OPC6-CoA → 3-Hydroxy-OPC6-CoA  (cytosol)

3. rxn07687, EC 4.2.1.17, 4.2.1.74
   H2O + trans-2-Enoyl-OPC4-CoA → 3-Hydroxy-OPC4-CoA  (cytosol)